# Selenocompound metabolism - Sphingomonas degradans CJ20
KEGG pathway sder00450
Organism: Sphingomonas degradans CJ20
Derived from the reference map by orthology, which does not show that the pathway is active here.
Only part of this genome's gene assignments is listed here.
Class: Metabolism > Metabolism of other amino acids

## Reactions
- Selenate => Adenylyl selenate. ATP + Selenate <=> Diphosphate + Adenylyl selenate (R04929, EC 2.7.7.4). Catalysed by sulfate adenylyltransferase subunit 2: cysD (ACG3SL_03260).
- L-Selenocystathionine => Selenohomocysteine. L-Selenocystathionine + H2O <=> Selenohomocysteine + Ammonia + Pyruvate (R04941, EC 4.4.1.13). Catalysed by cysteine-S-conjugate beta-lyase: metC (ACG3SL_00030).
